Purine nucleoside salvage in Legionella erythra

Class: Purine metabolism. Proteins placed by automatic annotation (unreviewed entries).

Other members. Genes: xapA (Lery_1804, A0A0W0TLV0)
